Cell wall organisation > hemicellulose > arabinogalactan > biosynthesis > beta-1,3-arabinofuranosyltransferase (RAY)
Coffea canephora, MapMan bin assignment (PLAZA 5.0)

Identifier: 21.2.5.1.4
Parent bin: Cell wall organisation > hemicellulose > arabinogalactan > biosynthesis

Genes assigned to this bin (1):
- Cc11_g15730
